Oryzalide A biosynthesis

Organism: Zea mays
Source: Plant Reactome R-ZMA-9610720; GO: diterpene phytoalexin biosynthetic process (GO:0051502)

Inferred computationally, by protein orthology, from the curated rice pathway; names of forms and residue numbers follow that pathway's proteins.

Part of: Secondary metabolism

Steps:

Reaction 1: ent-2alpha-hydroxyisokaurene biosynthesis
Equation: NADPH + O2 + ent-isokaurene -> H2O + NADP+ + ent-2α-hydroxyisokaurene
Takes place in: plastid stroma
Catalyst: Homologues of ent-isokaurene C2-hydroxylase [plastid membrane], ent-isokaurene C2-hydroxylase activity (EC 1.14.14.76)
Where:
  ent-2α-hydroxyisokaurene = 2beta-hydroxy-ent-isokaurene
  Homologues of ent-isokaurene C2-hydroxylase = any of LOC103628119, CYP71Z18, LOC100274356

Members (3): CYP71Z18, LOC100274356, LOC103628119